EMBL GEMs Grimontia indica AK16: Glycolysis / Gluconeogenesis
Organism: Grimontia indica AK16
15 reactions and 27 genes.
The model file names no subsystems; reactions are grouped by the subsystem or pathway that their identifiers have in BiGG, VMH, KEGG or MetaCyc, so a group may be only a fragment of its pathway.

- D-Glycerate 2-phosphate <-> H2O + Phosphoenolpyruvate in the cytosol. Enolase (EC 4.2.1.11), encoded by WP_002537562.1.
- ADP + H+ + Phosphoenolpyruvate -> ATP + Pyruvate in the cytosol. Pyruvate kinase (EC 2.7.1.40), encoded by WP_002537702.1 or WP_002541728.1 or WP_039850101.1.
- CoA + NAD+ + Pyruvate -> Acetyl-CoA + CO2 + NADH in the cytosol. Pyruvate dehydrogenase (EC 2.3.1.12), encoded by WP_002537405.1 and WP_002537406.1 and WP_002537408.1.
- CoA + Pyruvate + 2 Oxidized ferredoxin -> Acetyl-CoA + CO2 + H+ + 2 Reduced ferredoxin in the cytosol. Pyruvate-ferredoxin oxidoreductase (EC 1.2.7.1, 1.2.7.11), no gene assigned.
- ATP + H2O + Pyruvate -> AMP + 2 H+ + Phosphoenolpyruvate + Phosphate in the cytosol. Phosphoenolpyruvate synthase (EC 2.7.9.2), encoded by WP_002542628.1.
- ATP + D-Glucose -> ADP + D-Glucose 6-phosphate + H+ in the cytosol. Hexokinase (D-glucose:ATP) (EC 2.7.1.2), encoded by WP_002535038.1 or WP_002539586.1.
- D-Glucose 6-phosphate <-> D-Fructose 6-phosphate in the cytosol. Glucose-6-phosphate isomerase (EC 5.3.1.9), encoded by WP_002539434.1.
- ATP + D-Fructose 6-phosphate -> ADP + D-Fructose 1,6-bisphosphate + H+ in the cytosol. Phosphofructokinase (EC 2.7.1.11), encoded by WP_002535284.1.
- D-Fructose 1,6-bisphosphate <-> Dihydroxyacetone phosphate + Glyceraldehyde 3-phosphate in the cytosol. Fructose-bisphosphate aldolase (EC 4.1.2.13), encoded by WP_002537129.1 or WP_002537501.1 or WP_002540174.1.
- Dihydroxyacetone phosphate <-> Glyceraldehyde 3-phosphate in the cytosol. Triose-phosphate isomerase (EC 5.3.1.1), encoded by WP_002535276.1.
- Glyceraldehyde 3-phosphate + NAD+ + Phosphate <-> 3-Phospho-D-glyceroyl phosphate + H+ + NADH in the cytosol. Glyceraldehyde-3-phosphate dehydrogenase (EC 1.2.1.59), encoded by WP_002538227.1 or WP_002541068.1 or WP_002542136.1.
- 3-Phospho-D-glyceroyl phosphate + H+ + NADPH -> Glyceraldehyde 3-phosphate + NADP+ + Phosphate in the cytosol. Glyceraldehyde-3-phosphate dehydrogenase (NAD(P)+) (phosphorylating) (EC 1.2.1.59), encoded by WP_002542136.1.
- 3-Phospho-D-glycerate + ATP <-> 3-Phospho-D-glyceroyl phosphate + ADP in the cytosol. Phosphoglycerate kinase (EC 2.7.2.3), encoded by WP_002537500.1.
- D-Fructose 1,6-bisphosphate + H2O -> D-Fructose 6-phosphate + Phosphate in the cytosol. Fructose-bisphosphatase (EC 3.1.3.11), encoded by WP_002535266.1 or WP_002536495.1 or WP_002537125.1 or WP_083939846.1.
- D-Glycerate 2-phosphate <-> 3-Phospho-D-glycerate in the cytosol. Phosphoglycerate mutase (EC 5.4.2.12), encoded by WP_002535003.1 or WP_002535294.1 or WP_002541631.1.

Genes: WP_002537562.1, WP_002537129.1, WP_002537501.1, WP_002540174.1, WP_002535266.1, WP_002536495.1, WP_002537125.1, WP_083939846.1, WP_002538227.1, WP_002541068.1, WP_002542136.1, WP_002535038.1, WP_002539586.1, WP_002537405.1, WP_002537406.1, WP_002537408.1, WP_002535284.1, WP_002539434.1, WP_002537500.1, WP_002535003.1, WP_002535294.1, WP_002541631.1, WP_002542628.1, WP_002537702.1, WP_002541728.1, WP_039850101.1, WP_002535276.1